One subsystem of AGORA2 Veillonella sp 3 1 44, a genome-scale metabolic model of Veillonella sp 3 1 44, version 2.01: 22 reactions and 17 genes.

1. dihydroxy-acid dehydratase (2,3-dihydroxy-3-methylbutanoate), EC 4.2.1.9
   (R)-2,3-Dihydroxy-3-methylbutanoate -> 3-methyl-2-oxobutanoate + H2O  (cytosol)
   Genes: 457416.3.1206.peg

2. 3-methyl-2-oxobutanoate synthase, EC 2.3.3.13, 4.1.3.12
   3-Carboxy-3-hydroxy-4-methylpentanoate + CoA + H+ <-> 3-methyl-2-oxobutanoate + Acetyl-CoA + H2O  (cytosol)
   Genes: 457416.3.1310.peg

3. Valine Transaminase, EC 2.6.1.42, 2.6.1.6
   2-Oxoglutarate + L-valine <-> 3-methyl-2-oxobutanoate + L-glutamate  (cytosol)
   Genes: 457416.3.138_18.peg

4. Isoleucine Transaminase, EC 2.6.1.42
   2-Oxoglutarate + L-isoleucine <-> 3-methyl-2-oxopentanoate + L-glutamate  (cytosol)
   Genes: 457416.3.138_18.peg

5. Leucine Transaminase, EC 2.6.1.42, 2.6.1.6, 2.6.1.67
   2-Oxoglutarate + L-leucine <-> 4-methyl-2-oxopentanoate + L-glutamate  (cytosol)
   Genes: 457416.3.138_18.peg

6. (2R,3S)-3-methylmalate:NAD+ oxidoreductase
   D-erythro-3-Methylmalate + NAD+ -> 2-Oxobutanoate + CO2 + NADH  (cytosol)
   Genes: 457416.3.1313.peg

7. (S)-2-Aceto-2-hydroxybutanoate pyruvate-lyase (carboxylating), EC 2.2.1.6
   2-Oxobutanoate + Hydroxy ethyl Thiamin diphosphate <-> (S)-2-Aceto-2-hydroxybutanoate + Thiamine diphosphate  (cytosol)
   Genes: 457416.3.1208_6.peg or 457416.3.1209_7.peg or 457416.3.703_7.peg or 457416.3.704_6.peg

8. (S)-2-Aceto-2-hydroxybutanoate isomerase, EC 1.1.1.86, 5.4.99.3
   (S)-2-Aceto-2-hydroxybutanoate <-> (R)-3-Hydroxy-3-methyl-2-oxopentanoate  (cytosol)
   Genes: 457416.3.peg.1211

9. (R)-2,3-Dihydroxy-3-methylpentanoate:NADP+ oxidoreductase, EC 1.1.1.86
   (R)-2,3-Dihydroxy-3-methylpentanoate + NADP+ <-> (R)-3-Hydroxy-3-methyl-2-oxopentanoate + H+ + NADPH  (cytosol)
   Genes: 457416.3.peg.1211

10. ketol-acid reductoisomerase (2-Acetolactate), EC 1.1.1.86
   (S)-2-Aceto-2-hydroxybutanoate + H+ + NADPH <-> (R)-2,3-Dihydroxy-3-methylpentanoate + NADP+  (cytosol)
   Genes: 457416.3.1211.peg

11. Dihydroxy-acid dehydratase (2,3-dihydroxy-3-methylpentanoate), EC 4.2.1.9
   (R)-2,3-Dihydroxy-3-methylpentanoate -> 3-methyl-2-oxopentanoate + H2O  (cytosol)
   Genes: 457416.3.1206.peg

12. pyruvatethiamin diphosphate acetaldehydetransferase, EC 2.2.1.6
   H+ + Pyruvate + Thiamine diphosphate -> CO2 + Hydroxy ethyl Thiamin diphosphate  (cytosol)
   Genes: (457416.3.peg.1208 and 457416.3.peg.1209) or (457416.3.peg.703 and 457416.3.peg.704)

13. 2-Acetolactate pyruvate-lyase (carboxylating), EC 2.2.1.6
   (S)-2-Acetolactate + Thiamine diphosphate <-> Hydroxy ethyl Thiamin diphosphate + Pyruvate  (cytosol)
   Genes: 457416.3.1208_6.peg or 457416.3.1209_7.peg or 457416.3.703_7.peg or 457416.3.704_6.peg

14. 3-isopropylmalate dehydrogenase (EC 1.1.1.85)
   3-Carboxy-2-hydroxy-4-methylpentanoate + NAD+ <-> 3-Carboxy-4-methyl-2-oxopentanoate + H+ + NADH  (cytosol)
   Genes: 457416.3.1313.peg

15. 2-Oxo-4-methyl-3-carboxypentanoate decarboxylation, EC 1.1.1.85
   3-Carboxy-4-methyl-2-oxopentanoate + H+ -> 4-methyl-2-oxopentanoate + CO2  (cytosol)

16. 3-isopropylmalate dehydratase, EC 4.2.1.33
   3-Carboxy-2-hydroxy-4-methylpentanoate <-> 2-Isopropylmaleate + H2O  (cytosol)
   Genes: 457416.3.1311_15.peg or 457416.3.1312_16.peg

17. 2-isopropylmalate hydratase, EC 4.2.1.33
   2-Isopropylmaleate + H2O <-> 3-Carboxy-3-hydroxy-4-methylpentanoate  (cytosol)
   Genes: 457416.3.1311_15.peg or 457416.3.1312_16.peg

18. ketol-acid reductoisomerase (2,3-dihydroxy-3-methylbutanoate), EC 1.1.1.86
   (R)-2,3-Dihydroxy-3-methylbutanoate + NADP+ <-> (S)-2-Acetolactate + H+ + NADPH  (cytosol)
   Genes: 457416.3.1211.peg

19. (S)-2-Acetolactate isomerase, EC 5.4.99.3, 1.1.1.86
   (S)-2-Acetolactate <-> 2-Oxo-3-hydroxyisovalerate  (cytosol)
   Genes: 457416.3.1211.peg

20. ketol-acid reductoisomerase (2,3-dihydroxy-3-methylbutanoate), EC 1.1.1.86
   (R)-2,3-Dihydroxy-3-methylbutanoate + NADP+ <-> 2-Oxo-3-hydroxyisovalerate + H+ + NADPH  (cytosol)
   Genes: 457416.3.1211.peg

21. 2-Methylacetyl-CoA thiolase, EC 2.3.1.16
   2-methylacetoacetyl-CoA(4-) + CoA -> Acetyl-CoA + Propanoyl-CoA  (cytosol)
   Genes: 457416.3.peg.52

22. Methylmalonyl Coenzyme A Decarboxylase, EC 4.1.1.9
   H+ + (S)-methylmalonyl-CoA(5-) -> CO2 + Propanoyl-CoA  (cytosol)

Subsystem: Valine, leucine, and isoleucine metabolism